A KEGG organism pathway
Organism: Plasmodium cynomolgi (Eukaryotes > Protists > Alveolates > Apicomplexans)
Projected from a reference pathway through KEGG orthologs, so not all of it need apply to this organism.

Reaction sequence 1 (genes listed for only part of it):
(1) beta-D-Glucose 6-phosphate => D-Glucono-1,5-lactone 6-phosphate. beta-D-Glucose 6-phosphate + NADP+ <=> D-Glucono-1,5-lactone 6-phosphate + NADPH + H+ (R02736, EC 1.1.1.363, 1.1.1.49). Catalysed by glucose-6-phosphate 1-dehydrogenase: PCYB_126150. Alternatively: beta-D-Glucose 6-phosphate + NAD+ <=> D-Glucono-1,5-lactone 6-phosphate + NADH + H+ (R10907, EC 1.1.1.363). Catalysed by glucose-6-phosphate 1-dehydrogenase: PCYB_126150.
(2) D-Glucono-1,5-lactone 6-phosphate => 6-Phospho-D-gluconate. Reaction R02035. No gene is listed for this step.
(3) 6-Phospho-D-gluconate => D-Ribulose 5-phosphate. 6-Phospho-D-gluconate + NADP+ <=> D-Ribulose 5-phosphate + CO2 + NADPH + H+ (R01528, EC 1.1.1.44). Catalysed by 6-phosphogluconate dehydrogenase: PCYB_126060. Alternatively: 6-Phospho-D-gluconate + NAD+ <=> D-Ribulose 5-phosphate + CO2 + NADH + H+ (R10221, EC 1.1.1.343). Catalysed by 6-phosphogluconate dehydrogenase: PCYB_126060.
(4) D-Ribulose 5-phosphate <=> D-Xylulose 5-phosphate (R01529, EC 5.1.3.1). Catalysed by ribulose-phosphate 3-epimerase: PCYB_144570.
(5) From the product of step 3: D-Ribulose 5-phosphate <=> D-Ribose 5-phosphate. D-Ribose 5-phosphate <=> D-Ribulose 5-phosphate (R01056, EC 5.3.1.6). Catalysed by ribose 5-phosphate isomerase A: PCYB_102710.
(6) D-Ribose 5-phosphate + D-Xylulose 5-phosphate <=> Sedoheptulose 7-phosphate + D-Glyceraldehyde 3-phosphate. Sedoheptulose 7-phosphate + D-Glyceraldehyde 3-phosphate <=> D-Ribose 5-phosphate + D-Xylulose 5-phosphate (R01641, EC 2.2.1.1). Catalysed by transketolase: PCYB_114610.
(7) Sedoheptulose 7-phosphate + D-Glyceraldehyde 3-phosphate <=> D-Erythrose 4-phosphate + D-Fructose 6-phosphate. Reaction R08575. No gene is listed for this step.
(8) D-Erythrose 4-phosphate + D-Xylulose 5-phosphate <=> D-Fructose 6-phosphate + D-Glyceraldehyde 3-phosphate. D-Fructose 6-phosphate + D-Glyceraldehyde 3-phosphate <=> D-Erythrose 4-phosphate + D-Xylulose 5-phosphate (R01067, EC 2.2.1.1). Catalysed by transketolase: PCYB_114610.
(9) D-Fructose 6-phosphate <=> alpha-D-Glucose 6-phosphate. alpha-D-Glucose 6-phosphate <=> D-Fructose 6-phosphate (R13199, EC 5.3.1.9). Catalysed by glucose-6-phosphate isomerase: PCYB_132290.
(10) alpha-D-Glucose 6-phosphate <=> beta-D-Glucose 6-phosphate (R02739, EC 5.3.1.9). Catalysed by glucose-6-phosphate isomerase: PCYB_132290.

Further reactions:
- D-Fructose 6-phosphate => D-Fructose 1,6-bisphosphate. ATP + D-Fructose 6-phosphate <=> ADP + D-Fructose 1,6-bisphosphate (R00756, EC 2.7.1.11). Catalysed by 6-phosphofructokinase: PCYB_072300.
- D-Fructose 1,6-bisphosphate <=> D-Glyceraldehyde 3-phosphate. D-Fructose 1,6-bisphosphate <=> Glycerone phosphate + D-Glyceraldehyde 3-phosphate (R01068, EC 4.1.2.13). Catalysed by fructose-bisphosphate aldolase, class I: PCYB_127030.
- D-Ribose 5-phosphate <=> 5-Phospho-alpha-D-ribose 1-diphosphate. ATP + D-Ribose 5-phosphate <=> AMP + 5-Phospho-alpha-D-ribose 1-diphosphate (R01049, EC 2.7.6.1). Catalysed by ribose-phosphate pyrophosphokinase: PCYB_123480, PCYB_123770.
- alpha-D-Glucose 6-phosphate <=> beta-D-Fructose 6-phosphate (R02740, EC 5.3.1.9). Catalysed by glucose-6-phosphate isomerase: PCYB_132290.
- alpha-D-Ribose 1-phosphate <=> D-Ribose 5-phosphate (R01057, EC 5.4.2.2). Catalysed by phosphoglucomutase: PCYB_082230.
- 2-Deoxy-D-ribose 5-phosphate <=> D-Glyceraldehyde 3-phosphate. 2-Deoxy-D-ribose 5-phosphate <=> D-Glyceraldehyde 3-phosphate + Acetaldehyde (R01066, EC 4.1.2.4). Catalysed by deoxyribose-phosphate aldolase: PCYB_061590.

Name of this pathway: Pentose phosphate pathway - Plasmodium cynomolgi
KEGG pathway pcy00030
Class: Metabolism > Carbohydrate metabolism

The pentose phosphate pathway is a process of glucose turnover that produces NADPH as reducing equivalents and pentoses as essential parts of nucleotides. There are two different phases in the pathway. One is irreversible oxidative phase in which glucose-6P is converted to ribulose-5P by oxidative decarboxylation, and NADPH is generated. The other is reversible non-oxidative phase in which phosphorylated sugars are interconverted to generate xylulose-5P, ribulose-5P, and ribose-5P. Phosphoribosyl pyrophosphate (PRPP) formed from ribose-5P is an activated compound used in the biosynthesis of histidine and purine/pyrimidine nucleotides. This pathway map also shows the Entner-Doudoroff pathway where 6-P-gluconate is dehydrated and then cleaved into pyruvate and glyceraldehyde-3P.

Modules complete in this genome:
- PRPP biosynthesis, ribose-5P => PRPP (M00005)
